A KEGG organism pathway
Organism: Paenibacillus terrae (Prokaryotes > Bacteria > Bacilli > Paenibacillus)
Projected from a reference pathway through KEGG orthologs, so not all of it need apply to this organism.

[Reaction sequence 1]
1. D-Fructose 6-phosphate => D-Glucosamine 6-phosphate. L-Glutamine + D-Fructose 6-phosphate <=> L-Glutamate + D-Glucosamine 6-phosphate (R00768, EC 2.6.1.16). Catalysed by glutamine---fructose-6-phosphate transaminase (isomerizing): HPL003_03645.
2. D-Glucosamine 6-phosphate <=> alpha-D-Glucosamine 1-phosphate. alpha-D-Glucosamine 1-phosphate <=> D-Glucosamine 6-phosphate (R02060, EC 5.4.2.10). Catalysed by phosphoglucosamine mutase: HPL003_03650.
3. alpha-D-Glucosamine 1-phosphate => N-Acetyl-alpha-D-glucosamine 1-phosphate. Acetyl-CoA + alpha-D-Glucosamine 1-phosphate <=> CoA + N-Acetyl-alpha-D-glucosamine 1-phosphate (R05332, EC 2.3.1.157). Catalysed by bifunctional UDP-N-acetylglucosamine pyrophosphorylase / glucosamine-1-phosphate N-acetyltransferase: HPL003_07660.
4. N-Acetyl-alpha-D-glucosamine 1-phosphate => UDP-N-acetyl-alpha-D-glucosamine. UTP + N-Acetyl-alpha-D-glucosamine 1-phosphate <=> Diphosphate + UDP-N-acetyl-alpha-D-glucosamine (R00416, EC 2.7.7.23). Catalysed by bifunctional UDP-N-acetylglucosamine pyrophosphorylase / glucosamine-1-phosphate N-acetyltransferase: HPL003_07660.
5. UDP-N-acetyl-alpha-D-glucosamine => UDP-N-acetyl-3-(1-carboxyvinyl)-D-glucosamine. Phosphoenolpyruvate + UDP-N-acetyl-alpha-D-glucosamine <=> UDP-N-acetyl-3-(1-carboxyvinyl)-D-glucosamine + Orthophosphate (R00660, EC 2.5.1.7). Catalysed by UDP-N-acetylglucosamine 1-carboxyvinyltransferase: HPL003_04735, HPL003_08165, HPL003_25175.
6. UDP-N-acetyl-3-(1-carboxyvinyl)-D-glucosamine => UDP-N-acetylmuramate. UDP-N-acetylmuramate + NAD+ <=> UDP-N-acetyl-3-(1-carboxyvinyl)-D-glucosamine + NADH + H+ (R03191, EC 1.3.1.98). Catalysed by UDP-N-acetylmuramate dehydrogenase: HPL003_25180. Alternatively: UDP-N-acetylmuramate + NADP+ <=> UDP-N-acetyl-3-(1-carboxyvinyl)-D-glucosamine + NADPH + H+ (R03192, EC 1.3.1.98). Catalysed by UDP-N-acetylmuramate dehydrogenase: HPL003_25180.

[Reaction sequence 2]
1. alpha-D-Glucose => alpha-D-Glucose 6-phosphate. ATP + alpha-D-Glucose <=> ADP + alpha-D-Glucose 6-phosphate (R01786, EC 2.7.1.2). Catalysed by glucokinase: HPL003_21845, HPL003_09510, HPL003_08335.
2. alpha-D-Glucose 6-phosphate <=> D-Glucose 1-phosphate. D-Glucose 1-phosphate <=> alpha-D-Glucose 6-phosphate (R00959, EC 5.4.2.2). Catalysed by phosphoglucomutase: HPL003_04690.
3. D-Glucose 1-phosphate <=> UDP-glucose. UTP + D-Glucose 1-phosphate <=> Diphosphate + UDP-glucose (R00289, EC 2.7.7.9). Catalysed by UTP--glucose-1-phosphate uridylyltransferase: HPL003_13870, HPL003_09315, HPL003_04210.

[Reaction sequence 3]
1. alpha-D-Galactose => alpha-D-Galactose 1-phosphate. ATP + alpha-D-Galactose <=> ADP + alpha-D-Galactose 1-phosphate (R01092, EC 2.7.1.6). Catalysed by galactokinase: HPL003_13255, HPL003_27610.
2. alpha-D-Galactose 1-phosphate <=> UDP-alpha-D-galactose. UDP-glucose + alpha-D-Galactose 1-phosphate <=> D-Glucose 1-phosphate + UDP-alpha-D-galactose (R00955, EC 2.7.7.12). Catalysed by UDPglucose--hexose-1-phosphate uridylyltransferase: HPL003_27600.

[Reaction sequence 4 (genes listed for only part of it)]
1. D-Fructose 6-phosphate <=> D-Mannose 6-phosphate. D-Mannose 6-phosphate <=> D-Fructose 6-phosphate (R00772, EC 5.3.1.8). Catalysed by mannose-6-phosphate isomerase: HPL003_15395.
2. D-Mannose 6-phosphate <=> D-Mannose 1-phosphate. Reaction R01818. No gene is listed for this step.
3. D-Mannose 1-phosphate <=> GDP-mannose. GTP + D-Mannose 1-phosphate <=> Diphosphate + GDP-mannose (R00885, EC 2.7.7.13). Catalysed by mannose-1-phosphate guanylyltransferase: HPL003_00315, HPL003_22790, HPL003_13930.

[Further reactions]
* UDP-glucose => UDP-glucuronate. UDP-glucose + H2O + 2 NAD+ <=> UDP-glucuronate + 2 NADH + 2 H+ (R00286, EC 1.1.1.22). Catalysed by UDPglucose 6-dehydrogenase: HPL003_13925, HPL003_14005.
* UDP-glucose <=> UDP-alpha-D-galactose (R00291, EC 5.1.3.2). Catalysed by UDP-glucose 4-epimerase: HPL003_27605, HPL003_00950.
* D-Glucosamine 6-phosphate => D-Fructose 6-phosphate. D-Glucosamine 6-phosphate + H2O <=> D-Fructose 6-phosphate + Ammonia (R00765, EC 3.5.99.6). Catalysed by glucosamine-6-phosphate deaminase: HPL003_21850, HPL003_00850.
* UDP-N-acetyl-alpha-D-glucosamine <=> UDP-N-acetyl-D-mannosamine (R00420, EC 5.1.3.14). Catalysed by UDP-N-acetylglucosamine 2-epimerase (non-hydrolysing): HPL003_01015, HPL003_04800.
* Chitin => N-Acetyl-D-glucosamine. Chitin + H2O <=> N-Acetyl-D-glucosamine + Chitin (R01206, EC 3.2.1.14). Catalysed by chitinase: HPL003_15290.
* N-Acetyl-D-mannosamine 6-phosphate <=> N-Acetyl-D-glucosamine 6-phosphate. N-Acetyl-D-glucosamine 6-phosphate <=> N-Acetyl-D-mannosamine 6-phosphate (R02087, EC 5.1.3.9). Catalysed by N-acylglucosamine-6-phosphate 2-epimerase: HPL003_09500.
* N-Acetyl-D-glucosamine 6-phosphate => D-Glucosamine 6-phosphate. N-Acetyl-D-glucosamine 6-phosphate + H2O <=> D-Glucosamine 6-phosphate + Acetate (R02059, EC 3.5.1.25). Catalysed by N-acetylglucosamine-6-phosphate deacetylase: HPL003_00855.
* N-Acetyl-D-glucosamine => N-Acetyl-D-glucosamine 6-phosphate. Protein N(pi)-phospho-L-histidine + N-Acetyl-D-glucosamine <=> Protein histidine + N-Acetyl-D-glucosamine 6-phosphate (R05199, EC 2.7.1.193). Catalysed by sugar PTS system EIIA component: HPL003_07985, HPL003_01225; N-acetylglucosamine PTS system EIICBA or EIICB component: HPL003_00260.
* Chitin => Chitobiose. Chitin + H2O <=> Chitobiose + Chitin (R02334, EC 3.2.1.14). Catalysed by chitinase: HPL003_15290.
* N-Acetylmuramate => N-Acetylmuramic acid 6-phosphate. N-Acetylmuramate + Protein N(pi)-phospho-L-histidine <=> N-Acetylmuramic acid 6-phosphate + Protein histidine (R08559, EC 2.7.1.192). Catalysed by sugar PTS system EIIA component: HPL003_07985, HPL003_01225.
* alpha-D-Glucose 6-phosphate <=> beta-D-Fructose 6-phosphate (R02740, EC 5.3.1.9). Catalysed by glucose-6-phosphate isomerase: HPL003_14760.
* alpha-D-Glucose 6-phosphate <=> D-Fructose 6-phosphate (R13199, EC 5.3.1.9). Catalysed by glucose-6-phosphate isomerase: HPL003_14760.
* D-Glucose 1-phosphate <=> ADP-glucose. ATP + D-Glucose 1-phosphate <=> Diphosphate + ADP-glucose (R00948, EC 2.7.7.27). Catalysed by glucose-1-phosphate adenylyltransferase: HPL003_20395, HPL003_19160, HPL003_19165.
* 1,4-beta-D-Xylan => D-Xylose. D-Xylose + 1,4-beta-D-Xylan <=> 1,4-beta-D-Xylan + H2O (R01433, EC 3.2.1.37). Catalysed by xylan 1,4-beta-xylosidase: HPL003_24985, HPL003_16715; xylan 1,4-beta-xylosidase: HPL003_06085.
* Arabinan => L-Arabinose. Arabinan + H2O <=> Arabinan + L-Arabinose (R01762, EC 3.2.1.55). Catalysed by alpha-L-arabinofuranosidase: HPL003_24285, HPL003_09290; arabinoxylan arabinofuranohydrolase: HPL003_16740, HPL003_21200, HPL003_21330.
* GDP-L-fucose <=> GDP-4-dehydro-6-deoxy-D-mannose. GDP-L-fucose + NADP+ <=> GDP-4-dehydro-6-deoxy-D-mannose + NADPH + H+ (R05692, EC 1.1.1.271). Catalysed by GDP-L-fucose synthase: HPL003_13970.
* D-Fructose => D-Fructose 6-phosphate. ATP + D-Fructose <=> ADP + D-Fructose 6-phosphate (R00760, EC 2.7.1.4). Catalysed by fructokinase: HPL003_15640.
* D-Glucose => alpha-D-Glucose 6-phosphate. Protein N(pi)-phospho-L-histidine + D-Glucose <=> Protein histidine + alpha-D-Glucose 6-phosphate (R02738, EC 2.7.1.199). Catalysed by sugar PTS system EIIA component: HPL003_07985, HPL003_01225; glucose PTS system EIICBA or EIICB component: HPL003_24660, HPL003_27575.

[Other genes on the map]
* HPL003_00655: UDP-N-acetyl-D-mannosaminuronate dehydrogenase [K13015; EC 1.1.1.136]
* HPL003_01010: hypothetical protein [K15894; EC 4.2.1.115]
* HPL003_04490: UDP-N-acetylglucosamine 2-epimerase [K18429; EC 3.2.1.184]
* HPL003_04495: hypothetical protein [K18430; EC 2.5.1.101]
* HPL003_04500: Posttranslational flagellin modification protein B [K18431; EC 2.7.7.82]
* HPL003_13975: GDP-mannose 4,6-dehydratase [K01711; EC 4.2.1.47]

The pathway described above: Amino sugar and nucleotide sugar metabolism - Paenibacillus terrae
KEGG pathway pta00520
Class: Metabolism > Glycan biosynthesis and metabolism

[Modules complete in this genome]
* UDP-Glc biosynthesis, Glc => UDP-Glc (M00549)
* UDP-Gal biosynthesis, Gal => UDP-Gal (M00554)
* UDP-GlcNAc biosynthesis, prokaryotes, Fru-6P => UDP-GlcNAc (M00909)
* UDP-MurNAc biosynthesis, Fru-6P => UDP-MurNAc (M00995)
